Lipoprotein biosynthesis (N-acyl transfer) in Salinibacterium amurskyense

Class: Protein modification. Proteins placed by automatic annotation (unreviewed entries).

Member: apolipoprotein N-acyltransferase (EC 2.3.1.269). Genes: lnt (CLV85_1648, A0A2M9D9N4)
  N-terminal S-1,2-diacyl-sn-glyceryl-L-cysteinyl-[lipoprotein] + a glycerophospholipid = N-acyl-S-1,2-diacyl-sn-glyceryl-L-cysteinyl-[lipoprotein] + a 2-acyl-sn-glycero-3-phospholipid + H(+) [RHEA:48228]
